One subsystem of EMBL GEMs Legionella drozanskii LLAP 1 ATCC 700990, a genome-scale metabolic model of Legionella drozanskii LLAP 1 ATCC 700990: 17 reactions and 6 genes.
The model file names no subsystems; reactions are grouped by the subsystem or pathway that their identifiers have in BiGG, VMH, KEGG or MetaCyc, so a group may be only a fragment of its pathway.

1. Homoserine O trans acetylase, EC 2.3.1.31
   Acetyl-CoA + L-Homoserine ⇌ CoA + O Acetyl L homoserine  (cytosol)

2. O acetylhomoserine  thiol  lyase, EC 2.5.1.49
   Hydrogen sulfide + O Acetyl L homoserine → Acetate + H+ + L-Homocysteine  (cytosol)
   Genes: WP_058496195.1

3. Adenosylhomocysteinase, EC 3.3.1.1
   S-Adenosyl-L-homocysteine + H2O ⇌ Adenosine + L-Homocysteine  (cytosol)
   Genes: WP_058496639.1

4. Cystathionine beta synthase, EC 4.2.1.22
   L-Homocysteine + L-Serine → L-Cystathionine + H2O  (cytosol)
   Genes: WP_058497053.1

5. Cystathionine g lyase, EC 4.4.1.1
   L-Cystathionine + H2O → 2-Oxobutanoate + L-Cysteine + Ammonium  (cytosol)
   Genes: WP_058496045.1 or WP_058496195.1

6. Metb1, EC 2.5.1.48
   L-Cysteine + O Acetyl L homoserine → Acetate + L-Cystathionine + H+  (cytosol)
   Genes: WP_058496195.1

7. Cystathionine b-lyase, EC 4.4.1.8
   L-Cystathionine + H2O → L-Homocysteine + Ammonium + Pyruvate  (cytosol)
   Genes: WP_058496045.1

8. O-succinylhomoserine lyase (L-cysteine), EC 2.5.1.48
   L-Cysteine + O-Succinyl-L-homoserine → L-Cystathionine + H+ + Succinate  (cytosol)
   Genes: WP_058496195.1

9. Homoserine O-succinyltransferase, EC 2.3.1.46
   L-Homoserine + Succinyl-CoA → CoA + O-Succinyl-L-homoserine  (cytosol)

10. O-succinylhomoserine lyase (H2S), EC 2.5.1.48
   Hydrogen sulfide + O-Succinyl-L-homoserine → H+ + L-Homocysteine + Succinate  (cytosol)
   Genes: WP_058496195.1

11. O succinylhomoserine lyase  elimination   reversible, EC 4.2.99.9
   H2O + O-Succinyl-L-homoserine → 2-Oxobutanoate + H+ + Ammonium + Succinate  (cytosol)
   Genes: WP_058496195.1

12. Cytosine 5 methyltransferase, EC 2.1.1.37
   S-Adenosyl-L-methionine + Cytosine ⇌ S-Adenosyl-L-homocysteine + H+ + 5-Methylcytosine  (cytosol)

13. Methionine adenosyltransferase, EC 2.5.1.6
   ATP + H2O + L-Methionine → S-Adenosyl-L-methionine + Phosphate + Diphosphate  (cytosol)
   Genes: WP_058496640.1

14. Methionine oxidation (spontaneous)
   Hydrogen peroxide + L-Methionine → H2O + L-Methionine Sulfoxide  (cytosol)
   Genes: none (spontaneous)

15. L-methionine-S-oxide reductase, EC 1.8.4.14
   L-Methionine Sulfoxide + Reduced thioredoxin → H2O + L-Methionine + Oxidized thioredoxin  (cytosol)
   Genes: WP_058496021.1

16. Methionine oxidation 2 (spontaneous)
   Hydrogen peroxide + L-Methionine → H2O + L-methionine-R-sulfoxide  (cytosol)
   Genes: none (spontaneous)

17. L-methionine-R-sulfoxide reductase, EC 1.8.4.14
   L-methionine-R-sulfoxide + Reduced thioredoxin → H2O + L-Methionine + Oxidized thioredoxin  (cytosol)
   Genes: WP_058496021.1

Genes: WP_058496639.1, WP_058496195.1, WP_058496045.1, WP_058497053.1, WP_058496640.1, WP_058496021.1

Subsystem: Methionine Metabolism